Malonyl-CoA biosynthesis in Paenibacillus dendritiformis C454

Class: Lipid metabolism. Proteins placed by automatic annotation (unreviewed entries).

Sub-pathway: malonyl-CoA from acetyl-CoA
Step 1 of 1: biotin carboxylase (EC 6.3.4.14). Genes: PDENDC454_11270 (H3SFE9)
  N(6)-biotinyl-L-lysyl-[protein] + hydrogencarbonate + ATP = N(6)-carboxybiotinyl-L-lysyl-[protein] + ADP + phosphate + H(+) [RHEA:13501]
Step 1 of 1: acetyl-CoA carboxytransferase (EC 2.1.3.15). Genes: accD (PDENDC454_26893, H3SP70), accA (PDENDC454_26898, H3SP71)
  N(6)-carboxybiotinyl-L-lysyl-[protein] + acetyl-CoA = N(6)-biotinyl-L-lysyl-[protein] + malonyl-CoA [RHEA:54728]
